Organism: Bos taurus

Ligands in cell-cell communication lists:
1. WNT2 (Protein Wnt-2): listed by ConnectomeDB2025; inferred from the human pair; PMID 12138115
2. WNT5A: listed by ConnectomeDB2025; inferred from the human pair; PMID 27402827
3. WNT7A: listed by ConnectomeDB2025; inferred from the human pair; PMID 15705594
4. WNT9A: listed by ConnectomeDB2025; inferred from the human pair; PMID 31110287

Receptor: FZD9